Organism: Pseudooceanicola marinus. Proteins placed by automatic annotation (unreviewed entries).

Member. Genes: hypF (PSM7751_02105, A0A1X6ZA85)
  C-terminal L-cysteinyl-[HypE protein] + carbamoyl phosphate + ATP + H2O = C-terminal S-carboxamide-L-cysteinyl-[HypE protein] + AMP + phosphate + diphosphate + H(+) [RHEA:55636]

Pathway: [NiFe] hydrogenase maturation (protein modification) in Pseudooceanicola marinus.
